UDP-alpha-D-xylose biosynthesis in Pedobacter cryoconitis

Class: Nucleotide-sugar biosynthesis. Proteins placed by automatic annotation (unreviewed entries).

Other members. Genes: AY601_5079 (A0A127VL31)
